Tyrosine metabolism - Osmia lignaria (orchard mason bee)
KEGG pathway olg00350
Organism: Osmia lignaria (orchard mason bee) (Eukaryotes > Animals > Insects > Hymenoptera)
Derived from the reference map by orthology, which does not show that the pathway is active here.
Class: Metabolism > Amino acid metabolism

Tyrosine degradation, tyrosine => homogentisate (module M00044, complete in this genome):
Step 1: L-Tyrosine <=> 3-(4-Hydroxyphenyl)pyruvate. L-Tyrosine + 2-Oxoglutarate <=> 3-(4-Hydroxyphenyl)pyruvate + L-Glutamate (R00734, EC 2.6.1.1, 2.6.1.5). Catalysed by tyrosine aminotransferase: 117609026; aspartate aminotransferase, cytoplasmic: 117610465; aspartate aminotransferase, mitochondrial: 117605162.
Step 2: 3-(4-Hydroxyphenyl)pyruvate => Homogentisate. 3-(4-Hydroxyphenyl)pyruvate + Oxygen <=> Homogentisate + CO2 (R02521, EC 1.13.11.27). Catalysed by 4-hydroxyphenylpyruvate dioxygenase: 117605247.
Step 3: Homogentisate => 4-Maleylacetoacetate. Homogentisate + Oxygen <=> 4-Maleylacetoacetate (R02519, EC 1.13.11.5). Catalysed by homogentisate 1,2-dioxygenase: 117610782.
Step 4: 4-Maleylacetoacetate <=> 4-Fumarylacetoacetate (R03181, EC 5.2.1.2). Catalysed by maleylacetoacetate isomerase: 117603060.
Step 5: 4-Fumarylacetoacetate => Acetoacetate + Fumarate. Acetoacetate + Fumarate <=> 4-Fumarylacetoacetate + H2O (R01364, EC 3.7.1.2). Catalysed by fumarylacetoacetase: 117603596.

Catecholamine biosynthesis, tyrosine => dopamine => noradrenaline => adrenaline (module M00042, partly present):
Step 1: L-Tyrosine => 3,4-Dihydroxy-L-phenylalanine. L-Tyrosine + Oxygen <=> 3,4-Dihydroxy-L-phenylalanine + H2O (R00731, EC 1.14.18.1). Catalysed by tyrosinase: 117610607. Alternatively: Tetrahydrobiopterin + L-Tyrosine + Oxygen <=> 3,4-Dihydroxy-L-phenylalanine + Dihydrobiopterin + H2O (R01815, EC 1.14.16.2). Catalysed by tyrosine 3-monooxygenase: 117604993.
Step 2: 3,4-Dihydroxy-L-phenylalanine => Dopamine. 3,4-Dihydroxy-L-phenylalanine <=> Dopamine + CO2 (R02080, EC 4.1.1.28). Catalysed by aromatic-L-amino-acid/L-tryptophan decarboxylase: 117609005, 117609029.
Step 3: Dopamine => L-Noradrenaline. Dopamine + 2 Ascorbate + Oxygen <=> L-Noradrenaline + 2 Monodehydroascorbate + H2O (R02535, EC 1.14.17.1). Catalysed by dopamine beta-monooxygenase: 117608063.
Step 4: L-Noradrenaline => L-Adrenaline. Reaction R02533. No gene is listed for this step.

Further reactions:
* 3,4-Dihydroxyphenylacetaldehyde => 3,4-Dihydroxyphenylacetate. 3,4-Dihydroxyphenylacetaldehyde + NAD+ + H2O <=> 3,4-Dihydroxyphenylacetate + NADH + H+ (R03300, EC 1.2.1.5). Catalysed by aldehyde dehydrogenase (NAD(P)+): 117601100.
* 3,4-Dihydroxyphenylacetaldehyde => 3,4-Dihydroxyphenylacetate. 3,4-Dihydroxyphenylacetaldehyde + NADP+ + H2O <=> 3,4-Dihydroxyphenylacetate + NADPH + H+ (R03302, EC 1.2.1.5). Catalysed by aldehyde dehydrogenase (NAD(P)+): 117601100.
* L-Tyrosine => Tyramine. L-Tyrosine <=> Tyramine + CO2 (R00736, EC 4.1.1.28). Catalysed by aromatic-L-amino-acid/L-tryptophan decarboxylase: 117609005, 117609029.
* Tyramine => 4-Hydroxyphenylacetaldehyde. Tyramine + H2O + Oxygen <=> 4-Hydroxyphenylacetaldehyde + Ammonia + Hydrogen peroxide (R02382, EC 1.4.3.4). Catalysed by monoamine oxidase: 117610642.
* 4-Hydroxyphenylacetaldehyde <=> 4-Hydroxyphenylacetate. 4-Hydroxyphenylacetaldehyde + NAD+ + H2O <=> 4-Hydroxyphenylacetate + NADH + H+ (R02695, EC 1.2.1.5). Catalysed by aldehyde dehydrogenase (NAD(P)+): 117601100.
* 4-Hydroxyphenylacetaldehyde <=> 4-Hydroxyphenylacetate. 4-Hydroxyphenylacetaldehyde + NADP+ + H2O <=> 4-Hydroxyphenylacetate + NADPH + H+ (R02697, EC 1.2.1.5). Catalysed by aldehyde dehydrogenase (NAD(P)+): 117601100.
* Dopamine => 3,4-Dihydroxyphenylacetaldehyde. Dopamine + H2O + Oxygen <=> 3,4-Dihydroxyphenylacetaldehyde + Ammonia + Hydrogen peroxide (R04300, EC 1.4.3.4). Catalysed by monoamine oxidase: 117610642.
* 3-Methoxytyramine => 3-Methoxy-4-hydroxyphenylacetaldehyde. 3-Methoxytyramine + H2O + Oxygen <=> 3-Methoxy-4-hydroxyphenylacetaldehyde + Hydrogen peroxide + Ammonia (R04890, EC 1.4.3.4). Catalysed by monoamine oxidase: 117610642.
* 3-Methoxy-4-hydroxyphenylacetaldehyde => Homovanillate. 3-Methoxy-4-hydroxyphenylacetaldehyde + NAD+ + H2O <=> Homovanillate + NADH + H+ (R04888, EC 1.2.1.5). Catalysed by aldehyde dehydrogenase (NAD(P)+): 117601100.
* 3-Methoxy-4-hydroxyphenylacetaldehyde => Homovanillate. 3-Methoxy-4-hydroxyphenylacetaldehyde + NADP+ + H2O <=> Homovanillate + NADPH + H+ (R04889, EC 1.2.1.5). Catalysed by aldehyde dehydrogenase (NAD(P)+): 117601100.
* L-Noradrenaline => 3,4-Dihydroxymandelaldehyde. L-Noradrenaline + H2O + Oxygen <=> 3,4-Dihydroxymandelaldehyde + Ammonia + Hydrogen peroxide (R02532, EC 1.4.3.4). Catalysed by monoamine oxidase: 117610642.
* 3,4-Dihydroxymandelaldehyde <=> 3,4-Dihydroxymandelate. 3,4-Dihydroxymandelaldehyde + NAD+ + H2O <=> 3,4-Dihydroxymandelate + NADH + H+ (R04882, EC 1.2.1.5). Catalysed by aldehyde dehydrogenase (NAD(P)+): 117601100.
* 3,4-Dihydroxymandelaldehyde <=> 3,4-Dihydroxymandelate. 3,4-Dihydroxymandelaldehyde + NADP+ + H2O <=> 3,4-Dihydroxymandelate + NADPH + H+ (R04883, EC 1.2.1.5). Catalysed by aldehyde dehydrogenase (NAD(P)+): 117601100.
* L-Normetanephrine => 3-Methoxy-4-hydroxyphenylglycolaldehyde. L-Normetanephrine + H2O + Oxygen <=> 3-Methoxy-4-hydroxyphenylglycolaldehyde + Ammonia + Hydrogen peroxide (R04893, EC 1.4.3.4). Catalysed by monoamine oxidase: 117610642.
* 3-Methoxy-4-hydroxyphenylglycolaldehyde => 3-Methoxy-4-hydroxymandelate. 3-Methoxy-4-hydroxyphenylglycolaldehyde + NAD+ + H2O <=> 3-Methoxy-4-hydroxymandelate + NADH + H+ (R04891, EC 1.2.1.5). Catalysed by aldehyde dehydrogenase (NAD(P)+): 117601100.
* 3-Methoxy-4-hydroxyphenylglycolaldehyde => 3-Methoxy-4-hydroxymandelate. 3-Methoxy-4-hydroxyphenylglycolaldehyde + NADP+ + H2O <=> 3-Methoxy-4-hydroxymandelate + NADPH + H+ (R04892, EC 1.2.1.5). Catalysed by aldehyde dehydrogenase (NAD(P)+): 117601100.
* L-Adrenaline => 3,4-Dihydroxymandelaldehyde. L-Adrenaline + H2O + Oxygen <=> 3,4-Dihydroxymandelaldehyde + Methylamine + Hydrogen peroxide (R02919, EC 1.4.3.4). Catalysed by monoamine oxidase: 117610642.
* L-Metanephrine => 3-Methoxy-4-hydroxyphenylglycolaldehyde. L-Metanephrine + H2O + Oxygen <=> 3-Methoxy-4-hydroxyphenylglycolaldehyde + Hydrogen peroxide + Methylamine (R04894, EC 1.4.3.4). Catalysed by monoamine oxidase: 117610642.
* 3,4-Dihydroxyphenylethyleneglycol <=> 3,4-Dihydroxymandelaldehyde. 3,4-Dihydroxyphenylethyleneglycol + NAD+ <=> 3,4-Dihydroxymandelaldehyde + NADH + H+ (R04880, EC 1.1.1.1). Catalysed by S-(hydroxymethyl)glutathione dehydrogenase / alcohol dehydrogenase: 117601630.

Other genes on the map:
* 117605374: aromatic-L-amino-acid decarboxylase-like [K22329; EC 4.1.1.25]
* 117605375: tyrosine decarboxylase-like [K22329; EC 4.1.1.25]

Modules complete in this genome:
* Tyrosine degradation, tyrosine => homogentisate (M00044)
